RNA processing > RNA homeostasis > mRNA stress granule formation > stress granule assembly factor (UBP1)
Zea mays, MapMan bin assignment (MapMan store resource 537)

Identifier: 16.4.9.3
Parent bin: RNA processing > RNA homeostasis > mRNA stress granule formation

Genes assigned to this bin (4):
LOC100282102, LOC100282356, LOC100283683, Zm00001d026528
